Prephenate biosynthesis in Desulfoscipio geothermicus DSM 3669

Class: Metabolic intermediate biosynthesis. Proteins placed by automatic annotation (unreviewed entries).

Sub-pathway: prephenate from chorismate
Step 1 of 1: chorismate mutase (EC 5.4.99.5). Genes: SAMN05660706_10228 (A0A1I6CU28)
  chorismate = prephenate [RHEA:13897]
